not assigned > no ontology > armadillo/beta-catenin repeat family protein
Physcomitrium patens, MapMan bin assignment (MapMan 3, cosmoss V1.6)

Identifier: 35.1.3
Parent bin: not assigned > no ontology

Genes assigned to this bin (32):
Pp1s105_8V6.1, Pp1s150_137V6.1, Pp1s154_54V6.1, Pp1s173_117V6.1, Pp1s189_55V6.1, Pp1s198_63V6.1, Pp1s20_50V6.1, Pp1s219_114V6.1, Pp1s21_183V6.1, Pp1s226_31V6.1, Pp1s226_31V6.2, Pp1s24_72V6.1, Pp1s24_72V6.2, Pp1s258_36V6.1, Pp1s266_48V6.1, Pp1s286_15V6.1, Pp1s303_57V6.1, Pp1s30_266V6.1, Pp1s33_280V6.1, Pp1s397_8V6.1, Pp1s53_93V6.1, Pp1s68_236V6.1, Pp1s71_240V6.1, Pp1s78_168V6.1, Pp1s80_143V6.1,
Pp1s81_237V6.1, Pp1s84_63V6.1, Pp1s87_178V6.1, Pp1s91_64V6.1, Pp1s91_64V6.2, Pp1s91_64V6.3, Pp1s99_36V6.1
